EMBL GEMs Caryophanon latum DSM 14151: Glycine and Serine Metabolism
Organism: Caryophanon latum DSM 14151
8 reactions and 9 genes.
The model file names no subsystems; reactions are grouped by the subsystem or pathway that their identifiers have in BiGG, VMH, KEGG or MetaCyc, so a group may be only a fragment of its pathway.

1. D-serine dehydrogenase
   NADP+ + D-Serine ⇌ 2-Aminomalonate semialdehyde + H+ + NADPH  (cytosol)
   Genes: WP_066464634.1

2. L-serine dehydrogenase, EC 1.1.1.276
   NADP+ + L-Serine ⇌ 2-Aminomalonate semialdehyde + H+ + NADPH  (cytosol)
   Genes: WP_066464634.1

3. Glycine hydroxymethyltransferase, reversible, EC 2.1.2.1
   L-Serine + 5,6,7,8-Tetrahydrofolate ⇌ Glycine + H2O + 5,10-Methylenetetrahydrofolate  (cytosol)
   Genes: WP_066466359.1

4. Phosphoglycerate dehydrogenase, EC 1.1.1.95
   3-Phospho-D-glycerate + NAD+ → 3-Phosphohydroxypyruvate + H+ + NADH  (cytosol)
   Genes: WP_066466208.1

5. Phosphoserine transaminase, EC 2.6.1.52
   3-Phosphohydroxypyruvate + L-Glutamate → 2-Oxoglutarate + O-Phospho-L-serine  (cytosol)
   Genes: WP_066465525.1

6. Sarcosine oxidase, EC 1.5.3.1
   H2O + O2 + Sarcosine → Formaldehyde + Glycine + Hydrogen peroxide  (cytosol)
   Genes: WP_066464669.1

7. D-serine deaminase, EC 4.3.1.18
   D-Serine → Ammonium + Pyruvate  (cytosol)
   Genes: WP_066464805.1

8. L-serine deaminase, EC 4.3.1.19
   L-Serine → Ammonium + Pyruvate  (cytosol)
   Genes: WP_066462326.1 or (WP_066463343.1 and WP_066463345.1)

Genes: WP_066464634.1, WP_066466359.1, WP_066466208.1, WP_066465525.1, WP_066464669.1, WP_066464805.1, WP_066462326.1, WP_066463343.1, WP_066463345.1